# Solute transport > carrier-mediated transport > MFS superfamily > sugar transporter (SUT/SUC)

Organism: Lupinus albus
Source: MapMan bin assignment (PLAZA 5.0)

Genes assigned to this bin (13):
- Lalb_Chr02g0150161
- Lalb_Chr02g0150191
- Lalb_Chr02g0150201
- Lalb_Chr03g0035831
- Lalb_Chr04g0252661
- Lalb_Chr06g0161941
- Lalb_Chr06g0169111
- Lalb_Chr08g0242751
- Lalb_Chr08g0242771
- Lalb_Chr16g0392631
- Lalb_Chr19g0129821
- Lalb_Chr21g0305701
- Lalb_Chr23g0269841

Identifier: 24.2.2.4
Parent bin: Solute transport > carrier-mediated transport > MFS superfamily
